# Nucleotide excision repair - Mycoplasmopsis meleagridis
KEGG pathway mmel03420
Organism: Mycoplasmopsis meleagridis (Prokaryotes > Bacteria > Mycoplasmatota > Mycoplasmopsis)
Projected from a reference pathway through KEGG orthologs, so not all of it need apply to this organism.
Only part of this genome's gene assignments is listed here.
Class: Genetic Information Processing > Replication and repair

Nucleotide excision repair (NER) is a mechanism to recognize and repair bulky DNA damage caused by compounds, environmental carcinogens, and exposure to UV-light. In humans hereditary defects in the NER pathway are linked to at least three diseases: xeroderma pigmentosum (XP), Cockayne syndrome (CS), and trichothiodystrophy (TTD). The repair of damaged DNA involves at least 30 polypeptides within two different sub-pathways of NER known as transcription-coupled repair (TCR-NER) and global genome repair (GGR-NER). TCR refers to the expedited repair of lesions located in the actively transcribed strand of genes by RNA polymerase II (RNAP II). In GGR-NER the first step of damage recognition involves XPC-hHR23B complex together with XPE complex (in prokaryotes, uvrAB complex). The following steps of GGR-NER and TCR-NER are similar.

## Genes
  ligA (NCTC10153_00251): DNA ligase (NAD+) [K01972; EC 6.5.1.2]
  pcrA (NCTC10153_00341): ATP-dependent DNA helicase UvrD/PcrA/SRS2 [K03657; EC 5.6.2.4]
  cbiO (NCTC10153_00289): excinuclease ABC subunit A [K03701]
  uvrB (NCTC10153_00288): excinuclease ABC subunit B [K03702]
  uvrC (NCTC10153_00232): excinuclease ABC subunit C [K03703]
